Organism: Melopsittacus undulatus. Proteins placed by automatic annotation (unreviewed entries).

Sub-pathway: isopentenyl diphosphate from (R)-mevalonate
Step 1 of 3: mevalonate kinase (EC 2.7.1.36). Genes: LOC101873990 (A0A8C6JDF9)
  (R)-mevalonate + ATP = (R)-5-phosphomevalonate + ADP + H(+) [RHEA:17065]
Step 2 of 3: phosphomevalonate kinase (EC 2.7.4.2). Genes: LOC101875348 (A0A8C6IPV2)
  (R)-5-phosphomevalonate + ATP = (R)-5-diphosphomevalonate + ADP [RHEA:16341]

Pathway: isopentenyl diphosphate biosynthesis via mevalonate pathway (isoprenoid biosynthesis) in Melopsittacus undulatus.
